Protoheme biosynthesis in Mangrovihabitans endophyticus

Class: Porphyrin-containing compound metabolism. Proteins placed by automatic annotation (unreviewed entries).

Member: coproporphyrinogen III oxidase (coproporphyrin-forming) (EC 1.3.3.15). Genes: hemY (GCM10012284_46080, A0A8J3C3W3)
  coproporphyrinogen III + 3 O2 = coproporphyrin III + 3 H2O2 [RHEA:43436]
Member: coproporphyrin ferrochelatase (EC 4.99.1.9). Genes: hemH (GCM10012284_02110, A0A8J3BRM0)
  Fe-coproporphyrin III + 2 H(+) = coproporphyrin III + Fe(2+) [RHEA:49572]
